MapMan bin: Enzyme classification > EC_5 isomerases > EC_5.4 intramolecular transferase
Species: Oryza sativa ssp. japonica
Database: MapMan bin assignment (PLAZA 5.0)
Identifier: 50.5.4
Parent bin: Enzyme classification > EC_5 isomerases

Genes assigned to this bin (5):
- LOC4336329 (uncharacterized LOC4336329)
- LOC4335655 (uncharacterized LOC4335655)
- LOC4327493 (2,3-bisphosphoglycerate-independent phosphoglycerate mutase)
- LOC4339133 (2,3-bisphosphoglycerate-independent phosphoglycerate mutase)
- LOC4332728 (2,3-bisphosphoglycerate-independent phosphoglycerate mutase)
